Organism: Trifolium pratense
Source: MapMan bin assignment (PLAZA 5.0)

Component SR-alpha (2):
TPR.G30712, TPR.G24848

Component SR-beta (3):
TPR.G1621, TPR.G16233, TPR.G21092

MapMan bin: Protein translocation > endoplasmic reticulum > co-translational insertion system > SRP (signal recognition particle) receptor complex
Identifier: 23.3.1.2
Parent bin: Protein translocation > endoplasmic reticulum > co-translational insertion system
Child terms with annotated genes: Protein translocation > endoplasmic reticulum > co-translational insertion system > SRP (signal recognition particle) receptor complex > component SR-alpha (2); Protein translocation > endoplasmic reticulum > co-translational insertion system > SRP (signal recognition particle) receptor complex > component SR-beta (3)
